Organism: Ruegeria intermedia. Proteins placed by automatic annotation (unreviewed entries).

Sub-pathway: betaine aldehyde from choline (cytochrome c reductase route)
Step 1 of 1: choline dehydrogenase (EC 1.1.99.1). Genes: SAMN05444279_103105 (A0A1M4U0H8)
  choline + A = betaine aldehyde + AH2 [RHEA:17433]

Sub-pathway: betaine from betaine aldehyde
Step 1 of 1: betaine-aldehyde dehydrogenase (EC 1.2.1.8). Genes: betB (SAMN05444279_101237, A0A1M4SR19)
  betaine aldehyde + NAD(+) + H2O = glycine betaine + NADH + 2 H(+) [RHEA:15305]

Not placed at a step:
Other members. Genes: betI (SAMN05444279_103103, A0A1M4U0D6)

Pathway: betaine biosynthesis via choline pathway (amine and polyamine biosynthesis) in Ruegeria intermedia.
